# Coenzyme metabolism > tetrahydrofolate metabolism > tetrahydrofolate (THF) interconversions > 5,10-methenyl-THF synthetase

Organism: Lotus japonicus
Source: MapMan bin assignment (PLAZA 5.0)

Genes assigned to this bin (1):
- Lj2g0010381

Identifier: 7.5.7.3
Parent bin: Coenzyme metabolism > tetrahydrofolate metabolism > tetrahydrofolate (THF) interconversions
